A KEGG organism pathway
Organism: Mammaliicoccus fleurettii (Prokaryotes > Bacteria > Bacilli > Mammaliicoccus)
Genes are placed on KEGG's reference pathway by orthology. The organism may not use every step.

## Genes
rpoB (FOB90_08925): DNA-directed RNA polymerase subunit beta [K03043; EC 2.7.7.6]
rpoC (FOB90_08930): DNA-directed RNA polymerase subunit beta' [K03046; EC 2.7.7.6]
FOB90_04645: DNA-directed RNA polymerase subunit alpha [K03040; EC 2.7.7.6]
FOB90_11745: DNA-directed RNA polymerase subunit omega [K03060; EC 2.7.7.6]
FOB90_04300: DNA-directed RNA polymerase subunit delta [K03048]

Name of this pathway: RNA polymerase - Mammaliicoccus fleurettii
KEGG pathway sff03020
Class: Genetic Information Processing > Transcription
